L-cysteine biosynthesis in Necator americanus

Class: Amino-acid biosynthesis. Proteins placed by automatic annotation (unreviewed entries).

Other members. Genes: NECAME_15499 (W2SJR5), NECAME_01622 (W2TTM0)
